Fatty acid beta-oxidation in Diploscapter pachys

Class: Lipid metabolism. Proteins placed by automatic annotation (unreviewed entries).

Member: carnitine O-palmitoyltransferase (EC 2.3.1.21). Genes: WR25_20942 (A0A2A2KAK8), WR25_24908 (A0A2A2LC75)
  (R)-carnitine + hexadecanoyl-CoA = O-hexadecanoyl-(R)-carnitine + CoA [RHEA:12661]
Member. Genes: WR25_26362 (A0A2A2JJF1), WR25_05409 (A0A2A2KA13)
  4,8-dimethylnonanoyl-CoA + (R)-carnitine = O-4,8-dimethylnonanoyl-(R)-carnitine + CoA [RHEA:44860]
Member. Genes: WR25_03798 (A0A2A2LP55)
  (3E,5Z,8Z,11Z,14Z)-eicosapentaenoyl-CoA = (2E,4E,8Z,11Z,14Z)-eicosapentaenoyl-CoA [RHEA:45224]
  (3E,5Z)-octadienoyl-CoA = (2E,4E)-octadienoyl-CoA [RHEA:45244]
Member. Genes: WR25_19036 (A0A2A2JJU7), WR25_02254 (A0A2A2LF12)
  (3E,5Z)-octadienoyl-CoA = (2E,4E)-octadienoyl-CoA [RHEA:45244]
  (3E,5Z,8Z,11Z,14Z)-eicosapentaenoyl-CoA = (2E,4E,8Z,11Z,14Z)-eicosapentaenoyl-CoA [RHEA:45224]
Other members. Genes: WR25_07798 (A0A2A2JPN5)
